EMBL GEMs Methylocaldum szegediense O 12: genome-scale metabolic model of Methylocaldum szegediense O 12
Built automatically with CarveMe from the RefSeq genome (Machado et al. 2018, PMID 30192979).

The model has 1625 reactions, 1168 metabolites and 814 genes. Metabolites by compartment: cytosol 872, periplasm 164, extracellular space 132.
The model file names no subsystems; reactions are grouped by the subsystem or pathway that their identifiers have in BiGG, VMH, KEGG or MetaCyc, so a group may be only a fragment of its pathway.

Subsystems (reactions, genes):
- Glycerophospholipid metabolism: 152, 24
- Cofactor and Prosthetic Group Biosynthesis: 144, 136
- Exchange and demand reactions: 135, 0
- Cell Envelope Biosynthesis: 119, 53
- Transport, Inner Membrane: 113, 36
- Nucleotide Salvage Pathway: 83, 55
- Alternate Carbon Metabolism: 62, 52
- Transport: 62, 45
- Transport, Outer Membrane Porin: 58, 4
- Membrane Lipid Metabolism: 53, 26
- Lipopolysaccharide Biosynthesis / Recycling: 39, 24
- Inorganic Ion Transport and Metabolism: 35, 29
- Arginine and proline metabolism: 31, 31
- Murein Recycling: 27, 16
- Oxidative Phosphorylation: 26, 37
- Transport, extracellular: 23, 8
- Purine and Pyrimidine Biosynthesis: 21, 19
- Tyrosine, Tryptophan, and Phenylalanine Metabolism: 21, 23
- Glycolysis / Gluconeogenesis: 18, 23
- Methionine Metabolism: 17, 13
- Lysine metabolism: 16, 7
- Transport, Outer Membrane: 16, 13
- Valine, leucine, and isoleucine metabolism: 16, 13
- Reactions with no subsystem: 13, 9
- Pentose phosphate pathway: 13, 16
- Murein Biosynthesis: 12, 9
- Citric Acid Cycle: 11, 15
- Cysteine Metabolism: 11, 19
- Nitrogen metabolism: 11, 15
- Histidine metabolism: 11, 15
- Threonine and Lysine Metabolism: 11, 14
- Folate Metabolism: 11, 8
- PHAs Metabolism: 10, 1
- Aromatic Compound degradation: 10, 1
- Pyruvate metabolism: 9, 11
- Amino acids and related molecules: 9, 5
- Glycine and Serine Metabolism: 9, 10
- Energy Metabolism: 8, 7
- Phosphate and sulfur: 8, 3
- Alanine and Aspartate Metabolism: 7, 11
- Tyrosine metabolism: 6, 3
- Carbohydrates and related molecules: 6, 4
- Glutamate metabolism: 6, 7
- Aromatic Compounds Degradation, B Ketoadipate pathway: 5, 2
- Lipids: 5, 4
- Methylglyoxal Metabolism: 5, 5
- Central Metabolism: 5, 4
- Vitamins and Cofactor Biosynthesis: 5, 3
- Amino Acid Metabolism: 4, 5
- 4 hydroxyphenylacetate catabolism: 4, 2
- Glyoxylate Metabolism: 4, 2
- Glyoxylate and dicarboxylate metabolism: 4, 6
- Glycine, serine, alanine, and threonine metabolism: 4, 3
- NAD Metabolism: 4, 6
- Fatty Acid Degradation: 3, 4
- Butanoate metabolism: 3, 6
- Nucleotides: 3, 2
- TCA cycle: 3, 2
- Sulfur metabolism: 3, 4
- Folate biosynthesis: 3, 2
- Valine, leucine and isoleucine degradation: 3, 3
- Fatty acid activation: 3, 1
- Nucleotides and nucleic acids: 2, 0
- Purine synthesis: 2, 1
- Glycerolipid metabolism: 2, 3
- 1 2 Propanediol Catabolism: 2, 1
- Cellulose Metabolism: 2, 1
- Membrane bioenergetics: 2, 1
- Other Amino Acid Metabolism: 2, 2
- Purine metabolism: 2, 0
- Riboflavin metabolism: 2, 4
- Photosynthesis: 2, 1
- Calvin cycle/Pentose phosphate pathway: 2, 1
- Glycine, serine and threonine metabolism: 2, 1
- Starch and sucrose metabolism: 2, 2
- Fructose and mannose metabolism: 2, 3
- Biomass and maintenance functions: 2, 3
- Gluconeogenesis: 2, 2
- Anaplerotic Reactions: 2, 3
- Pentose and glucuronate interconversions: 2, 0
- Glycogen and sucrose metabolism: 2, 2
- Benzoate degradation: 1, 2
- Aminosugars metabolism: 1, 0
- Propanoate metabolism: 1, 1
- Coenzymes and prosthetic groups: 1, 1
- Purine metabolism (De novo): 1, 2
- Stickland Reaction: 1, 1
- Redox Metabolism: 1, 2
- Transport, ABC system: 1, 0
- Alternate Carbon and Nitrogen source, Amines and Polyamines Metabolism: 1, 1
- Pyrimidine metabolism: 1, 1
- Fatty Acid Metabolism: 1, 0
- Methane metabolism: 1, 8
- Glycolysis: 1, 0
- Membrane Metabolism: 1, 0
- Putative Transporters: 1, 0
- Citrate cycle (TCA cycle): 1, 1
- Channel-type facilitator: 1, 1
- Anaplerotic Pathway: 1, 0
- Nucleotide Metabolism: 1, 1
- Inositol phosphate metabolism: 1, 1
- Nicotinate and nicotinamide metabolism: 1, 1
- Other: 1, 0
- Nitrite metabolism: 1, 1
- Glutathione metabolism: 1, 1
- Respiration: 1, 1
- Vitamin B6 metabolism: 1, 1
- Pyridoxine Metabolism: 1, 0
- Carbon fixation: 1, 2
- Secondary transporters: 1, 0
- Alanine, aspartate and glutamate metabolism: 1, 2
- Oxidoreduction of electron transfer metabolites: 1, 0
- FUM transport: 1, 0
- Cofactor and Prosthetic Group Metabolism: 1, 4
- Tryptophan metabolism: 1, 4
- UREA CYCLE: 1, 7

Biomass reaction Biomass reaction: 0.000215957 10-Formyltetrahydrofolate + 0.497466 L-Alanine + 0.000215957 S-Adenosyl-L-methionine + 0.286451 L-Arginine + 0.233442 L-Asparagine + 0.233442 L-Aspartate + 52.4155 ATP + 0.00504062 Calcium + 0.00504062 Chloride + 0.000557809 Coenzyme A + 9.68419e-05 Co2+ + 0.129292 CTP + 0.000686609 Cu2+ + 0.0886878 L-Cysteine + 0.0253397 DATP + 0.0261638 DCTP + 0.0261638 DGTP + 0.0253397 DTTP + 0.000215957 Flavin adenine dinucleotide oxidized + 0.00650293 Fe2+ + 0.00756142 Fe3+ + 0.254849 L-Glutamine + 0.254849 L-Glutamate + 0.59329 Glycine + 0.208303 GTP + 47.0666 H2O + 0.0917461 L-Histidine + 0.281354 L-Isoleucine + 0.189029 Potassium + 0.436303 L-Leucine + 0.332324 L-Lysine + 0.148832 L-Methionine + 0.00840103 Magnesium + 0.000215957 5,10-Methylenetetrahydrofolate + 0.000669178 Mn2+ + 9.68419e-05 Menaquinol 8 + 0.00177318 Nicotinamide adenine dinucleotide + 0.000432883 Nicotinamide adenine dinucleotide phosphate + 0.179414 L-Phenylalanine + 0.214074 L-Proline + 0.000215957 Pyridoxal 5'-phosphate + 0.000215957 Riboflavin + 0.208977 L-Serine + 0.004201 Sulfate + 0.000215957 5,6,7,8-Tetrahydrofolate + 0.000215957 Thiamine diphosphate + 0.245675 L-Threonine + 0.0550478 L-Tryptophan + 0.133541 L-Tyrosine + 0.0968419 Undecaprenyl-diphospho-N-acetylmuramoyl-(N-acetylglucosamine)-L-ala-D-glu-meso-2,6-diaminopimeloyl-D-ala-D-ala + 0.139553 UTP + 0.409798 L-Valine + 0.000330231 Zinc => 52.2462 ADP + 52.2462 H+ + 52.242 Phosphate + 0.749462 Diphosphate